Organism: Pseudonocardia autotrophica. Proteins placed by automatic annotation (unreviewed entries).

Sub-pathway: L-ectoine from L-aspartate 4-semialdehyde
Step 1 of 3: diaminobutyrate--2-oxoglutarate transaminase (EC 2.6.1.76). Genes: ectB (BG845_00078, A0A1Y2NAM8)
  L-2,4-diaminobutanoate + 2-oxoglutarate = L-aspartate 4-semialdehyde + L-glutamate [RHEA:11160]
Step 2 of 3: diaminobutyrate acetyltransferase (EC 2.3.1.178). Genes: ectA (BG845_00077, A0A1Y2NA59)
  L-2,4-diaminobutanoate + acetyl-CoA = (2S)-4-acetamido-2-aminobutanoate + CoA + H(+) [RHEA:16901]
Step 3 of 3: ectoine synthase (EC 4.2.1.108). Genes: ectC (BG845_00079, A0A1Y2N9W0)
  (2S)-4-acetamido-2-aminobutanoate = L-ectoine + H2O [RHEA:17281]

Pathway: ectoine biosynthesis (amine and polyamine biosynthesis) in Pseudonocardia autotrophica.
